Carbohydrate metabolism > plastidial glycolysis > pyruvate kinase
Lolium perenne, MapMan bin assignment (PLAZA 5.0)

Identifier: 3.12.8
Parent bin: Carbohydrate metabolism > plastidial glycolysis

Genes assigned to this bin (4):
V3.Lp_chr1_0G11432, V3.Lp_chr2_0G10958, V3.Lp_chr3_0G14206, V3.Lp_chr6_0G19794
